Pathway: Pentose phosphate pathway - Drosophila grimshawi
KEGG pathway dgr00030
Organism: Drosophila grimshawi (Eukaryotes > Animals > Insects > Diptera)
Genes are placed on KEGG's reference pathway by orthology. The organism may not use every step.
Class: Metabolism > Carbohydrate metabolism

The pentose phosphate pathway is a process of glucose turnover that produces NADPH as reducing equivalents and pentoses as essential parts of nucleotides. There are two different phases in the pathway. One is irreversible oxidative phase in which glucose-6P is converted to ribulose-5P by oxidative decarboxylation, and NADPH is generated. The other is reversible non-oxidative phase in which phosphorylated sugars are interconverted to generate xylulose-5P, ribulose-5P, and ribose-5P. Phosphoribosyl pyrophosphate (PRPP) formed from ribose-5P is an activated compound used in the biosynthesis of histidine and purine/pyrimidine nucleotides. This pathway map also shows the Entner-Doudoroff pathway where 6-P-gluconate is dehydrated and then cleaved into pyruvate and glyceraldehyde-3P.

Pentose phosphate pathway (Pentose phosphate cycle) (module M00004, complete in this genome):
1) beta-D-Glucose 6-phosphate => D-Glucono-1,5-lactone 6-phosphate. beta-D-Glucose 6-phosphate + NADP+ <=> D-Glucono-1,5-lactone 6-phosphate + NADPH + H+ (R02736, EC 1.1.1.363, 1.1.1.49). Catalysed by glucose-6-phosphate 1-dehydrogenase: 6557261, Zw (6564857). Alternatively: beta-D-Glucose 6-phosphate + NAD+ <=> D-Glucono-1,5-lactone 6-phosphate + NADH + H+ (R10907, EC 1.1.1.363). Catalysed by glucose-6-phosphate 1-dehydrogenase: 6557261, Zw.
2) D-Glucono-1,5-lactone 6-phosphate => 6-Phospho-D-gluconate. D-Glucono-1,5-lactone 6-phosphate + H2O <=> 6-Phospho-D-gluconate (R02035, EC 3.1.1.31). Catalysed by 6-phosphogluconolactonase: 6564529.
3) 6-Phospho-D-gluconate => D-Ribulose 5-phosphate. 6-Phospho-D-gluconate + NADP+ <=> D-Ribulose 5-phosphate + CO2 + NADPH + H+ (R01528, EC 1.1.1.44). Catalysed by 6-phosphogluconate dehydrogenase: Pgd (6566362). Alternatively: 6-Phospho-D-gluconate + NAD+ <=> D-Ribulose 5-phosphate + CO2 + NADH + H+ (R10221, EC 1.1.1.343). Catalysed by 6-phosphogluconate dehydrogenase: Pgd.
4) D-Ribulose 5-phosphate <=> D-Xylulose 5-phosphate (R01529, EC 5.1.3.1). Catalysed by ribulose-phosphate 3-epimerase: Rpe (6559851).
5) From the product of step 3: D-Ribulose 5-phosphate <=> D-Ribose 5-phosphate. D-Ribose 5-phosphate <=> D-Ribulose 5-phosphate (R01056, EC 5.3.1.6). Catalysed by ribose 5-phosphate isomerase A: Rpi (6570774).
6) D-Ribose 5-phosphate + D-Xylulose 5-phosphate <=> Sedoheptulose 7-phosphate + D-Glyceraldehyde 3-phosphate. Sedoheptulose 7-phosphate + D-Glyceraldehyde 3-phosphate <=> D-Ribose 5-phosphate + D-Xylulose 5-phosphate (R01641, EC 2.2.1.1). Catalysed by transketolase: 6567979.
7) Sedoheptulose 7-phosphate + D-Glyceraldehyde 3-phosphate <=> D-Erythrose 4-phosphate + D-Fructose 6-phosphate (R08575, EC 2.2.1.2). Catalysed by transaldolase: Taldo (6560668), 6567211.
8) D-Erythrose 4-phosphate + D-Xylulose 5-phosphate <=> D-Fructose 6-phosphate + D-Glyceraldehyde 3-phosphate. D-Fructose 6-phosphate + D-Glyceraldehyde 3-phosphate <=> D-Erythrose 4-phosphate + D-Xylulose 5-phosphate (R01067, EC 2.2.1.1). Catalysed by transketolase: 6567979.
9) D-Fructose 6-phosphate <=> alpha-D-Glucose 6-phosphate. alpha-D-Glucose 6-phosphate <=> D-Fructose 6-phosphate (R13199, EC 5.3.1.9). Catalysed by glucose-6-phosphate isomerase: Pgi (6568745).
10) alpha-D-Glucose 6-phosphate <=> beta-D-Glucose 6-phosphate (R02739, EC 5.3.1.9). Catalysed by glucose-6-phosphate isomerase: Pgi.

Further reactions:
D-Fructose 6-phosphate => D-Fructose 1,6-bisphosphate. ATP + D-Fructose 6-phosphate <=> ADP + D-Fructose 1,6-bisphosphate (R00756, EC 2.7.1.11). Catalysed by 6-phosphofructokinase 1: Pfk (6559765).
D-Fructose 1,6-bisphosphate <=> D-Glyceraldehyde 3-phosphate. D-Fructose 1,6-bisphosphate <=> Glycerone phosphate + D-Glyceraldehyde 3-phosphate (R01068, EC 4.1.2.13). Catalysed by fructose-bisphosphate aldolase, class I: Ald1 (6563193), 6563319.
D-Ribose 5-phosphate <=> 5-Phospho-alpha-D-ribose 1-diphosphate. ATP + D-Ribose 5-phosphate <=> AMP + 5-Phospho-alpha-D-ribose 1-diphosphate (R01049, EC 2.7.6.1). Catalysed by ribose-phosphate pyrophosphokinase: Prps (6557047).
D-Fructose 1,6-bisphosphate => D-Fructose 6-phosphate. D-Fructose 1,6-bisphosphate + H2O <=> D-Fructose 6-phosphate + Orthophosphate (R00762, EC 3.1.3.11). Catalysed by fructose-1,6-bisphosphatase I: fbp (6567037).
alpha-D-Glucose 6-phosphate <=> beta-D-Fructose 6-phosphate (R02740, EC 5.3.1.9). Catalysed by glucose-6-phosphate isomerase: Pgi.
D-Glycerate => 2-Phospho-D-glycerate. D-Glycerate + ATP <=> 2-Phospho-D-glycerate + ADP (R08572, EC 2.7.1.165). Catalysed by glycerate 2-kinase: 6561972.
D-Glucose => D-Glucono-1,5-lactone. D-Glucose + Quinone <=> D-Glucono-1,5-lactone + Hydroquinone (R00305, EC 1.1.5.9). Catalysed by glucose 1-dehydrogenase (FAD, quinone): Gld (6563431), 6565255.
D-Ribose <=> D-Ribose 5-phosphate. ATP + D-Ribose <=> ADP + D-Ribose 5-phosphate (R01051, EC 2.7.1.15). Catalysed by ribokinase: 6564867, 6566479.
alpha-D-Ribose 1-phosphate <=> D-Ribose 5-phosphate (R01057, EC 5.4.2.2, 5.4.2.7). Catalysed by phosphoglucomutase: Pgm1 (6557719), 6560880, 6569105; phosphoglucomutase / phosphopentomutase: 6571104.
2-Deoxy-D-ribose 1-phosphate <=> 2-Deoxy-D-ribose 5-phosphate (R02749, EC 5.4.2.7). Catalysed by phosphoglucomutase / phosphopentomutase: 6571104.
2-Deoxy-D-ribose 5-phosphate <=> D-Glyceraldehyde 3-phosphate. 2-Deoxy-D-ribose 5-phosphate <=> D-Glyceraldehyde 3-phosphate + Acetaldehyde (R01066, EC 4.1.2.4). Catalysed by deoxyribose-phosphate aldolase: Dera (6559087), 6561096.
Deoxyribose <=> 2-Deoxy-D-ribose 5-phosphate. 2-Deoxy-D-ribose 5-phosphate + ADP <=> Deoxyribose + ATP (R02750, EC 2.7.1.15). Catalysed by ribokinase: 6564867, 6566479.

Compounds on the reference map, across all species:
Pyruvate; D-Glucose; D-Fructose 6-phosphate; D-Ribose 5-phosphate; D-Glyceraldehyde 3-phosphate; 5-Phospho-alpha-D-ribose 1-diphosphate; D-Ribose; 3-Phospho-D-glycerate; D-Glucono-1,5-lactone; D-Ribulose 5-phosphate; 2-Dehydro-3-deoxy-D-gluconate; beta-D-Glucose; D-Xylulose 5-phosphate; D-Gluconic acid; D-Glycerate; D-Erythrose 4-phosphate; 6-Phospho-D-gluconate; D-Fructose 1,6-bisphosphate; D-Glyceraldehyde; alpha-D-Ribose 1-phosphate; 2-Phospho-D-glycerate; alpha-D-Glucose 6-phosphate; 2-Deoxy-D-ribose 1-phosphate; 2-Deoxy-D-ribose 5-phosphate; D-Ribose 1,5-bisphosphate; beta-D-Glucose 6-phosphate; D-Ribulose 1,5-bisphosphate; 6-Phospho-2-dehydro-D-gluconate; D-Glucono-1,5-lactone 6-phosphate; Deoxyribose; Sedoheptulose; 2-Amino-2-deoxy-D-gluconate; 2-Dehydro-3-deoxy-6-phospho-D-gluconate; Sedoheptulose 7-phosphate; D-arabino-Hex-3-ulose 6-phosphate; 2-Keto-D-gluconic acid; D-Glucosaminate-6-phosphate

Modules complete in this genome:
Pentose phosphate pathway (Pentose phosphate cycle) (M00004)
PRPP biosynthesis, ribose-5P => PRPP (M00005)
Pentose phosphate pathway, oxidative phase, glucose-6P => ribulose-5P (M00006)
Pentose phosphate pathway, non-oxidative phase, fructose-6P => ribose-5P (M00007)

Related pathways:
Glycolysis / Gluconeogenesis; Pentose and glucuronate interconversions; Galactose metabolism; Purine metabolism; Pyrimidine metabolism; Histidine metabolism; Glyoxylate and dicarboxylate metabolism; Vitamin B6 metabolism
